L-tryptophan biosynthesis in Vibrio ichthyoenteri ATCC 700023

Class: Amino-acid biosynthesis. Proteins placed by automatic annotation (unreviewed entries).

Sub-pathway: L-tryptophan from chorismate
Step 1 of 5: anthranilate synthase (EC 4.1.3.27). Genes: VII00023_09199 (F9S8T9)
  chorismate + L-glutamine = anthranilate + pyruvate + L-glutamate + H(+) [RHEA:21732]
Step 2 of 5: anthranilate phosphoribosyltransferase (EC 2.4.2.18). Genes: trpD (VII00023_09189, F9S8T7)
  N-(5-phospho-beta-D-ribosyl)anthranilate + diphosphate = 5-phospho-alpha-D-ribose 1-diphosphate + anthranilate [RHEA:11768]
Step 4 of 5: indole-3-glycerol-phosphate synthase (EC 4.1.1.48); phosphoribosylanthranilate isomerase (EC 5.3.1.24). Genes: trpC (VII00023_09184, F9S8T6)
  1-(2-carboxyphenylamino)-1-deoxy-D-ribulose 5-phosphate + H(+) = (1S,2R)-1-C-(indol-3-yl)glycerol 3-phosphate + CO2 + H2O [RHEA:23476]
  N-(5-phospho-beta-D-ribosyl)anthranilate = 1-(2-carboxyphenylamino)-1-deoxy-D-ribulose 5-phosphate [RHEA:21540]
Step 5 of 5: tryptophan synthase (EC 4.2.1.20). Genes: trpB (VII00023_01605, F9RWN3), trpA (VII00023_09174, F9S8T4), trpB (VII00023_09179, F9S8T5)
  (1S,2R)-1-C-(indol-3-yl)glycerol 3-phosphate + L-serine = D-glyceraldehyde 3-phosphate + L-tryptophan + H2O [RHEA:10532]
